Organism: Hymenobacter mucosus. Proteins placed by automatic annotation (unreviewed entries).

Sub-pathway: L-glutamate from L-proline
Step 2 of 2: L-glutamate gamma-semialdehyde dehydrogenase (EC 1.2.1.88). Genes: SAMN06269173_10979 (A0A238ZSV0)
  L-glutamate 5-semialdehyde + NAD(+) + H2O = L-glutamate + NADH + 2 H(+) [RHEA:30235]

Pathway: L-proline degradation into L-glutamate (amino-acid degradation) in Hymenobacter mucosus.
